Protoheme biosynthesis in Candidatus Competibacter denitrificans Run_A_D11

Class: Porphyrin-containing compound metabolism. Proteins placed by automatic annotation (unreviewed entries).

Sub-pathway: protoheme from protoporphyrin-IX
Step 1 of 1: protoporphyrin ferrochelatase (EC 4.98.1.1); coproporphyrin ferrochelatase (EC 4.99.1.9). Genes: hemH (BN873_380035, W6MDL1)
  heme b + 2 H(+) = protoporphyrin IX + Fe(2+) [RHEA:22584]
  Fe-coproporphyrin III + 2 H(+) = coproporphyrin III + Fe(2+) [RHEA:49572]

Not placed at a step:
Other members. Genes: BN873_610032 (W6MBS9)
